Lipopolysaccharide biosynthesis in Moraxella caviae

Class: Bacterial outer membrane biogenesis. Proteins placed by automatic annotation (unreviewed entries).

Member: 3-deoxy-8-phosphooctulonate synthase (EC 2.5.1.55). Genes: kdsA (B0181_00910, A0A1T0ABJ6)
  D-arabinose 5-phosphate + phosphoenolpyruvate + H2O = 3-deoxy-alpha-D-manno-2-octulosonate-8-phosphate + phosphate [RHEA:14053]
Member: Kdo2-lipid IVA acyltransferase (EC 2.3.1.241). Genes: lpxL (B0181_02810, A0A1T0A795)
  an alpha-Kdo-(2->4)-alpha-Kdo-(2->6)-lipid IVA + a fatty acyl-[ACP] = an alpha-Kdo-(2->4)-alpha-Kdo-(2->6)-(acyl)-lipid IVA + holo-[ACP] [RHEA:69396]
